D-ribose degradation in Kutzneria buriramensis

Class: Carbohydrate metabolism. Proteins placed by automatic annotation (unreviewed entries).

Sub-pathway: D-ribose 5-phosphate from beta-D-ribopyranose
Step 2 of 2: ribokinase (EC 2.7.1.15). Genes: rbsK (BCF44_104113, A0A3E0HUA0)
  D-ribose + ATP = D-ribose 5-phosphate + ADP + H(+) [RHEA:13697]
